# Coenzyme metabolism > FMN/FAD biosynthesis > FAD synthetase (RibF)

Organism: Gossypium hirsutum
Source: MapMan bin assignment (PLAZA 5.0)

Genes assigned to this bin (2):
- Gohir.A04G109424
- Gohir.D04G148900

Identifier: 7.10.11
Parent bin: Coenzyme metabolism > FMN/FAD biosynthesis
